# Polyketide sugar unit biosynthesis - Polymorphobacter sp. PAMC 29334
KEGG pathway poq00523
Organism: Polymorphobacter sp. PAMC 29334 (Prokaryotes > Bacteria > Alphaproteobacteria > Polymorphobacter)
Genes are placed on KEGG's reference pathway by orthology. The organism may not use every step.
Only part of this genome's gene assignments is listed here.
Class: Metabolism > Metabolism of terpenoids and polyketides

dTDP-L-Rha biosynthesis, Glc-1P => dTDP-L-Rha (module M00793, complete in this genome):
(1) D-Glucose 1-phosphate => dTDP-glucose. dTTP + D-Glucose 1-phosphate <=> Diphosphate + dTDP-glucose (R02328, EC 2.7.7.24). Catalysed by glucose-1-phosphate thymidylyltransferase: rfbA (KZX46_03505), rfbA (KZX46_15335).
(2) dTDP-glucose => dTDP-4-oxo-6-deoxy-D-glucose. dTDP-glucose <=> dTDP-4-oxo-6-deoxy-D-glucose + H2O (R06513, EC 4.2.1.46). Catalysed by dTDP-glucose 4,6-dehydratase: rfbB (KZX46_15320).
(3) dTDP-4-oxo-6-deoxy-D-glucose <=> dTDP-4-dehydro-beta-L-rhamnose (R06514, EC 5.1.3.13). Catalysed by dTDP-4-dehydrorhamnose 3,5-epimerase: rfbC (KZX46_03510), rfbC (KZX46_08415), rfbC (KZX46_15330).
(4) dTDP-4-dehydro-beta-L-rhamnose => dTDP-L-rhamnose. dTDP-L-rhamnose + NADP+ <=> dTDP-4-dehydro-beta-L-rhamnose + NADPH + H+ (R02777, EC 1.1.1.133). Catalysed by dTDP-4-dehydrorhamnose reductase: rfbD (KZX46_15325).

Modules complete in this genome:
* dTDP-L-Rha biosynthesis, Glc-1P => dTDP-L-Rha (M00793)
